Organism: Populus trichocarpa
Source: PoplarCyc Gramene table (computationally predicted pathway/genome database)

Reaction steps:
1. a long-chain fatty acid + coenzyme A + ATP => a long-chain fatty acyl-CoA + diphosphate + AMP (EC 6.2.1.3)
   enzyme: long-chain-fatty-acid-CoA ligase, encoded by GDPS-51304, GDPS-49015, GDPS-47302, GDPS-47299, GDPS-48372, GDPS-49664, GDPS-49343, GDPS-49510, GDPS-47753, GDPS-47560, GDPS-53747, GDPS-46808, GDPS-47693, GDPS-47751, GDPS-51305, GDPS-46987, GDPS-49714, GDPS-48371, GDPS-49562, GDPS-47752, GDPS-50642, GDPS-49670, GDPS-46988, GDPS-48096, GDPS-48374, GDPS-46989, GDPS-47111, GDPS-47743, GDPS-45408, GDPS-48352, GDPS-54030, GDPS-48283, GDPS-48373, GDPS-48356, GDPS-48721, GDPS-47754

Genes (36): GDPS-51304, GDPS-49015, GDPS-47302, GDPS-47299, GDPS-48372, GDPS-49664, GDPS-49343, GDPS-49510, GDPS-47753, GDPS-47560, GDPS-53747, GDPS-46808, GDPS-47693, GDPS-47751, GDPS-51305, GDPS-46987, GDPS-49714, GDPS-48371, GDPS-49562, GDPS-47752, GDPS-50642, GDPS-49670, GDPS-46988, GDPS-48096, GDPS-48374, GDPS-46989, GDPS-47111, GDPS-47743, GDPS-45408, GDPS-48352, GDPS-54030, GDPS-48283, GDPS-48373, GDPS-48356, GDPS-48721, GDPS-47754

Pathway name: fatty acid activation

Identifier: PWY-5143
Synonyms: long-chain acyl-CoA synthetase pathway
Pathway class: Metabolite Activation; Fatty Acid and Lipid Biosynthesis
Evidence in the reference record: experimental

Summary (from the reference record of this pathway):
Acyl-CoA synthetases (ACS) are important in intracellular movements of fatty acids. Intracellular membranes are generally barriers of acyl-CoAs, thus fatty acid transport involves the generation of free fatty acids and subsequent activation to acyl-CoAs after crossing the membrane. Acyl-CoAs are substrates for the biosynthesis of seed storage lipids, membrane lipids, wax, cutin and suberin. In plant cells, ACS activity has been detected in plastids, oil bodies, peroxisomes, mitochondria, and the ER. The Arabidopsis genome has nine functional genes encoding acyl-CoA synthetase[PMID 12177484]. Genetic and biochemical evidence have sorted physiological roles for some of them. The plastidial LACS9 contributes to the activation of de novo synthesized fatty acids during their exporting from the chloroplast[PMID 12177483]. LACS6 and LACS7 are peroxisome-localized and are involved in fatty acids beta-oxidation (fatty acid β-oxidation II (peroxisome)) in the peroxisome[PMID 12366803]. LACS2 is required for cutin biosynthesis (cutin biosynthesis). LACS2 was shown to activate the cutin monomer 16-hydroxypalmitate[PMID 14973169]. The resulted 16-hydroxypalmitoyl-CoA is a substrate for the second hydroxylation to yield another cutin monomer 10,16-dihydroxypalmitate.
